Organism: Phyllostachys edulis
Source: MapMan bin assignment (PLAZA 5.0)

Nuclear pore complex (69):
PH02Gene01074, PH02Gene01461, PH02Gene01547, PH02Gene01729, PH02Gene01825, PH02Gene01895, PH02Gene03367, PH02Gene04885, PH02Gene05746, PH02Gene06686, PH02Gene07717, PH02Gene08010, PH02Gene08790, PH02Gene10015, PH02Gene10149, PH02Gene10436, PH02Gene11246, PH02Gene11766, PH02Gene12039, PH02Gene12487, PH02Gene13351, PH02Gene13641, PH02Gene13774, PH02Gene14991, PH02Gene15120,
PH02Gene15192, PH02Gene17783, PH02Gene18955, PH02Gene19173, PH02Gene20410, PH02Gene21377, PH02Gene21658, PH02Gene21845, PH02Gene22075, PH02Gene23036, PH02Gene23359, PH02Gene23901, PH02Gene24767, PH02Gene26603, PH02Gene27259, PH02Gene28302, PH02Gene29198, PH02Gene29396, PH02Gene29709, PH02Gene29764, PH02Gene31176, PH02Gene31632, PH02Gene33667, PH02Gene34036, PH02Gene34622,
PH02Gene34754, PH02Gene34819, PH02Gene36873, PH02Gene36926, PH02Gene37395, PH02Gene37524, PH02Gene37796, PH02Gene38636, PH02Gene39270, PH02Gene39290, PH02Gene39329, PH02Gene39411, PH02Gene40976, PH02Gene41831, PH02Gene42633, PH02Gene44158, PH02Gene44187, PH02Gene45351, PH02Gene47107

Cargo receptor activities (58):
PH02Gene34230, PH02Gene19083, PH02Gene02997, PH02Gene10577, PH02Gene04307, PH02Gene25853, PH02Gene27028, PH02Gene35080, PH02Gene09378, PH02Gene12341, PH02Gene33716, PH02Gene22431, PH02Gene20718, PH02Gene03458, PH02Gene36335, PH02Gene15588, PH02Gene48593, PH02Gene42106, PH02Gene16506, PH02Gene30618, PH02Gene39778, PH02Gene21904, PH02Gene17886, PH02Gene42358, PH02Gene21304,
PH02Gene21903, PH02Gene14411, PH02Gene38087, PH02Gene16649, PH02Gene24732, PH02Gene30077, PH02Gene23851, PH02Gene01739, PH02Gene33848, PH02Gene08818, PH02Gene28591, PH02Gene08817, PH02Gene31285, PH02Gene16673, PH02Gene44492, PH02Gene32172, PH02Gene35929, PH02Gene25310, PH02Gene36070, PH02Gene47228, PH02Gene26786, PH02Gene47249, PH02Gene19088, PH02Gene42303, PH02Gene16024,
PH02Gene46768, PH02Gene37850, PH02Gene45829, PH02Gene27752, PH02Gene11791, PH02Gene12969, PH02Gene20030, PH02Gene12193

GTPase (7):
PH02Gene14216, PH02Gene30984, PH02Gene13543, PH02Gene43174, PH02Gene42299, PH02Gene04190, PH02Gene22253

Ran-activating (2):
PH02Gene21350 PH02Gene22731

Ran-activation accessory (6):
PH02Gene00057, PH02Gene02365, PH02Gene12970, PH02Gene38793, PH02Gene48814, PH02Gene50281

RanGDP-specific nuclear import factor (4):
PH02Gene03918, PH02Gene08609, PH02Gene19610, PH02Gene36240

MapMan bin: Protein translocation > nucleus > nucleocytoplasmic transport
Identifier: 23.5.1
Parent bin: Protein translocation > nucleus
Child terms with annotated genes: Protein translocation > nucleus > nucleocytoplasmic transport > nuclear pore complex (NPC) (69); Protein translocation > nucleus > nucleocytoplasmic transport > cargo receptor activities (58); Protein translocation > nucleus > nucleocytoplasmic transport > GTPase (Ran) (7); Protein translocation > nucleus > nucleocytoplasmic transport > Ran-activating protein (Ran-GAP) (2); Protein translocation > nucleus > nucleocytoplasmic transport > Ran-activation accessory protein (RanBP1) (6); Protein translocation > nucleus > nucleocytoplasmic transport > RanGDP-specific nuclear import factor (NTF2) (4)
